C5-Branched dibasic acid metabolism - Herbinix luporum
KEGG pathway hsd00660
Organism: Herbinix luporum (Prokaryotes > Bacteria > Clostridia > Herbinix)
Derived from the reference map by orthology, which does not show that the pathway is active here.
Class: Metabolism > Carbohydrate metabolism

## Isoleucine biosynthesis, pyruvate => 2-oxobutanoate (module M00535, partly present)
Step 1: Pyruvate => (R)-2-Methylmalate. Reaction R07399. No gene is listed for this step.
Step 2: (R)-2-Methylmalate <=> 2-Methylmaleate. (R)-2-Methylmalate <=> 2-Methylmaleate + H2O (R03896, EC 4.2.1.35). Catalysed by 3-isopropylmalate/(R)-2-methylmalate dehydratase large subunit: leuC (SD1D_1870); 3-isopropylmalate/(R)-2-methylmalate dehydratase small subunit: leuD (SD1D_1869).
Step 3: 2-Methylmaleate <=> D-erythro-3-Methylmalate. 2-Methylmaleate + H2O <=> D-erythro-3-Methylmalate (R03898, EC 4.2.1.35). Catalysed by 3-isopropylmalate/(R)-2-methylmalate dehydratase large subunit: leuC; 3-isopropylmalate/(R)-2-methylmalate dehydratase small subunit: leuD.
Step 4: D-erythro-3-Methylmalate <=> 2-Oxobutanoate. 2-Oxobutanoate + CO2 + NADH + H+ <=> D-erythro-3-Methylmalate + NAD+ (R00994, EC 1.1.1.85). Catalysed by 3-isopropylmalate dehydrogenase: leuB (SD1D_1871).

## Further reactions
- Pyruvate => (S)-2-Acetolactate. (S)-2-Acetolactate + CO2 <=> 2 Pyruvate (R00226, EC 2.2.1.6). Catalysed by acetolactate synthase I/II/III large subunit: ilvB (SD1D_1860); acetolactate synthase I/III small subunit: SD1D_0620.
